# Pentose phosphate pathway - Pseudoduganella chitinolytica
KEGG pathway tct00030
Organism: Pseudoduganella chitinolytica (Prokaryotes > Bacteria > Betaproteobacteria > Pseudoduganella)
Projected from a reference pathway through KEGG orthologs, so not all of it need apply to this organism.
Class: Metabolism > Carbohydrate metabolism

Pentose phosphate pathway, non-oxidative phase, fructose-6P => ribose-5P (module M00007, complete in this genome):
(1) D-Fructose 6-phosphate + D-Glyceraldehyde 3-phosphate <=> D-Erythrose 4-phosphate + D-Xylulose 5-phosphate (R01067, EC 2.2.1.1). Catalysed by transketolase: tkt (PX653_14915).
(2) D-Erythrose 4-phosphate + D-Fructose 6-phosphate <=> Sedoheptulose 7-phosphate + D-Glyceraldehyde 3-phosphate. Sedoheptulose 7-phosphate + D-Glyceraldehyde 3-phosphate <=> D-Erythrose 4-phosphate + D-Fructose 6-phosphate (R08575, EC 2.2.1.2). Catalysed by transaldolase: tal (PX653_00210).
(3) Sedoheptulose 7-phosphate + D-Glyceraldehyde 3-phosphate <=> D-Ribose 5-phosphate + D-Xylulose 5-phosphate (R01641, EC 2.2.1.1). Catalysed by transketolase: tkt.
(4) D-Xylulose 5-phosphate <=> D-Ribulose 5-phosphate. D-Ribulose 5-phosphate <=> D-Xylulose 5-phosphate (R01529, EC 5.1.3.1). Catalysed by ribulose-phosphate 3-epimerase: rpe (PX653_25585).
(5) D-Ribulose 5-phosphate <=> D-Ribose 5-phosphate. D-Ribose 5-phosphate <=> D-Ribulose 5-phosphate (R01056, EC 5.3.1.6). Catalysed by ribose 5-phosphate isomerase A: rpiA (PX653_00385).

Pentose phosphate pathway (Pentose phosphate cycle) (module M00004, partly present):
(1) beta-D-Glucose 6-phosphate => D-Glucono-1,5-lactone 6-phosphate. beta-D-Glucose 6-phosphate + NADP+ <=> D-Glucono-1,5-lactone 6-phosphate + NADPH + H+ (R02736, EC 1.1.1.363, 1.1.1.49). Catalysed by glucose-6-phosphate 1-dehydrogenase: zwf (PX653_00280), zwf (PX653_10340). Alternatively: beta-D-Glucose 6-phosphate + NAD+ <=> D-Glucono-1,5-lactone 6-phosphate + NADH + H+ (R10907, EC 1.1.1.363). Catalysed by glucose-6-phosphate 1-dehydrogenase: zwf.
(2) D-Glucono-1,5-lactone 6-phosphate => 6-Phospho-D-gluconate. Reaction R02035. No gene is listed for this step.
(3) 6-Phospho-D-gluconate => D-Ribulose 5-phosphate. Reaction R01528 or R10221. No gene is listed for this step.
(4) D-Ribulose 5-phosphate <=> D-Xylulose 5-phosphate. Reaction R01529 (rpe), as in step 4 of module M00007.
(5) From the product of step 3: D-Ribulose 5-phosphate <=> D-Ribose 5-phosphate. Reaction R01056 (rpiA), as in step 5 of module M00007.
(6) D-Ribose 5-phosphate + D-Xylulose 5-phosphate <=> Sedoheptulose 7-phosphate + D-Glyceraldehyde 3-phosphate. Reaction R01641 (tkt), as in step 3 of module M00007.
(7) Sedoheptulose 7-phosphate + D-Glyceraldehyde 3-phosphate <=> D-Erythrose 4-phosphate + D-Fructose 6-phosphate. Reaction R08575 (tal), as in step 2 of module M00007.
(8) D-Erythrose 4-phosphate + D-Xylulose 5-phosphate <=> D-Fructose 6-phosphate + D-Glyceraldehyde 3-phosphate. Reaction R01067 (tkt), as in step 1 of module M00007.
(9) D-Fructose 6-phosphate <=> alpha-D-Glucose 6-phosphate. alpha-D-Glucose 6-phosphate <=> D-Fructose 6-phosphate (R13199, EC 5.3.1.9). Catalysed by glucose-6-phosphate isomerase: pgi (PX653_00290).
(10) alpha-D-Glucose 6-phosphate <=> beta-D-Glucose 6-phosphate (R02739, EC 5.3.1.9). Catalysed by glucose-6-phosphate isomerase: pgi.

Entner-Doudoroff pathway, glucose-6P => glyceraldehyde-3P + pyruvate (module M00008, partly present):
(1) beta-D-Glucose 6-phosphate => D-Glucono-1,5-lactone 6-phosphate. Reaction R02736 (zwf), as in step 1 of module M00004.
(2) D-Glucono-1,5-lactone 6-phosphate => 6-Phospho-D-gluconate. Reaction R02035. No gene is listed for this step.
(3) 6-Phospho-D-gluconate => 2-Dehydro-3-deoxy-6-phospho-D-gluconate. 6-Phospho-D-gluconate <=> 2-Dehydro-3-deoxy-6-phospho-D-gluconate + H2O (R02036, EC 4.2.1.12). Catalysed by phosphogluconate dehydratase: edd (PX653_00295).
(4) 2-Dehydro-3-deoxy-6-phospho-D-gluconate <=> D-Glyceraldehyde 3-phosphate + Pyruvate (R05605, EC 4.1.2.14). Catalysed by 2-dehydro-3-deoxyphosphogluconate aldolase / (4S)-4-hydroxy-2-oxoglutarate aldolase: eda (PX653_00300).

Formaldehyde assimilation, ribulose monophosphate pathway (module M00345, partly present):
(1) D-Ribulose 5-phosphate + Formaldehyde <=> D-arabino-Hex-3-ulose 6-phosphate. Reaction R05338. No gene is listed for this step.
(2) D-arabino-Hex-3-ulose 6-phosphate <=> D-Fructose 6-phosphate. Reaction R05339. No gene is listed for this step.
(3) D-Fructose 6-phosphate => D-Fructose 1,6-bisphosphate. ATP + D-Fructose 6-phosphate <=> ADP + D-Fructose 1,6-bisphosphate (R00756, EC 2.7.1.11). Catalysed by ATP-dependent phosphofructokinase / diphosphate-dependent phosphofructokinase: PX653_18680.
(4) D-Fructose 1,6-bisphosphate <=> D-Glyceraldehyde 3-phosphate. D-Fructose 1,6-bisphosphate <=> Glycerone phosphate + D-Glyceraldehyde 3-phosphate (R01068, EC 4.1.2.13). Catalysed by fructose-bisphosphate aldolase, class II: fba (PX653_18425).

Further reactions:
  D-Ribose 5-phosphate <=> 5-Phospho-alpha-D-ribose 1-diphosphate. ATP + D-Ribose 5-phosphate <=> AMP + 5-Phospho-alpha-D-ribose 1-diphosphate (R01049, EC 2.7.6.1). Catalysed by ribose-phosphate pyrophosphokinase: PX653_24565.
  2-Dehydro-3-deoxy-D-gluconate => 2-Dehydro-3-deoxy-6-phospho-D-gluconate. ATP + 2-Dehydro-3-deoxy-D-gluconate <=> ADP + 2-Dehydro-3-deoxy-6-phospho-D-gluconate (R01541, EC 2.7.1.45). Catalysed by 2-dehydro-3-deoxygluconokinase: PX653_19595.
  D-Fructose 6-phosphate <=> D-Fructose 1,6-bisphosphate. Diphosphate + D-Fructose 6-phosphate <=> Orthophosphate + D-Fructose 1,6-bisphosphate (R00764, EC 2.7.1.90). Catalysed by ATP-dependent phosphofructokinase / diphosphate-dependent phosphofructokinase: PX653_18680.
  D-Fructose 1,6-bisphosphate => D-Fructose 6-phosphate. D-Fructose 1,6-bisphosphate + H2O <=> D-Fructose 6-phosphate + Orthophosphate (R00762, EC 3.1.3.11). Catalysed by fructose-1,6-bisphosphatase I: PX653_26935.
  alpha-D-Glucose 6-phosphate <=> beta-D-Fructose 6-phosphate (R02740, EC 5.3.1.9). Catalysed by glucose-6-phosphate isomerase: pgi.
  D-Gluconic acid => 6-Phospho-D-gluconate. ATP + D-Gluconic acid <=> ADP + 6-Phospho-D-gluconate (R01737, EC 2.7.1.12). Catalysed by gluconokinase: PX653_19950.
  D-Glycerate => 2-Phospho-D-glycerate. D-Glycerate + ATP <=> 2-Phospho-D-glycerate + ADP (R08572, EC 2.7.1.165). Catalysed by glycerate 2-kinase: PX653_00545.
  D-Ribose <=> D-Ribose 5-phosphate. ATP + D-Ribose <=> ADP + D-Ribose 5-phosphate (R01051, EC 2.7.1.15). Catalysed by ribokinase: rbsK (PX653_03530).
  alpha-D-Ribose 1-phosphate <=> D-Ribose 5-phosphate (R01057, EC 5.4.2.2, 5.4.2.7). Catalysed by phosphoglucomutase: PX653_27220; phosphopentomutase: PX653_15455; phosphomannomutase / phosphoglucomutase: PX653_17095.
  beta-D-Glucose <=> D-Glucono-1,5-lactone. beta-D-Glucose + NAD+ <=> D-Glucono-1,5-lactone + NADH + H+ (R01520, EC 1.1.1.47). Catalysed by glucose 1-dehydrogenase: PX653_14345.
  beta-D-Glucose <=> D-Glucono-1,5-lactone. beta-D-Glucose + NADP+ <=> D-Glucono-1,5-lactone + NADPH + H+ (R01521, EC 1.1.1.47). Catalysed by glucose 1-dehydrogenase: PX653_14345.
  2-Deoxy-D-ribose 1-phosphate <=> 2-Deoxy-D-ribose 5-phosphate (R02749, EC 5.4.2.7). Catalysed by phosphopentomutase: PX653_15455.
  2-Deoxy-D-ribose 5-phosphate <=> D-Glyceraldehyde 3-phosphate. 2-Deoxy-D-ribose 5-phosphate <=> D-Glyceraldehyde 3-phosphate + Acetaldehyde (R01066, EC 4.1.2.4). Catalysed by deoxyribose-phosphate aldolase: deoC (PX653_15450).
  Deoxyribose <=> 2-Deoxy-D-ribose 5-phosphate. 2-Deoxy-D-ribose 5-phosphate + ADP <=> Deoxyribose + ATP (R02750, EC 2.7.1.15). Catalysed by ribokinase: rbsK.

Modules complete in this genome:
  PRPP biosynthesis, ribose-5P => PRPP (M00005)
  Pentose phosphate pathway, non-oxidative phase, fructose-6P => ribose-5P (M00007)
